One subsystem of AGORA2 Tetragenococcus koreensis KCTC 3924, a genome-scale metabolic model of Tetragenococcus koreensis KCTC 3924, version 2.01: 13 reactions and 15 genes.

reaction | equation | compartment | EC | gene rule | PMID
aspartate kinase, irreversible | L-aspartate + ATP => 4-Phospho-L-aspartate + ADP | cytosol | - | Tetragenococcus_koreensis_KCTC_3924__.RAST.CDS.1292 | -
aspartate-semialdehyde dehydrogenase | L-Aspartate 4-semialdehyde + NADP+ + phosphate <=> 4-Phospho-L-aspartate + H+ + NADPH | cytosol | 1.2.1.11 | Tetragenococcus_koreensis_KCTC_3924__.RAST.CDS.2164 | -
glycine cleavage complex | S-Aminomethyldihydrolipoylprotein + 5,6,7,8-Tetrahydrofolate => Dihydrolipolprotein + 5,10-Methylenetetrahydrofolate + Ammonium | cytosol | 2.1.2.10 | Tetragenococcus_koreensis_KCTC_3924__.RAST.CDS.1953 and unknown gene | -
glycine-cleavage complex | Dihydrolipolprotein + NAD+ => H+ + Lipoylprotein + NADH | cytosol | 1.8.1.4 | (Tetragenococcus_koreensis_KCTC_3924__.RAST.CDS.1953 and unknown genes and Tetragenococcus_koreensis_KCTC_3924__.RAST.CDS.1953) | -
Glycine Hydroxymethyltransferase, Reversible | L-serine + 5,6,7,8-Tetrahydrofolate <=> Glycine + H2O + 5,10-Methylenetetrahydrofolate | cytosol | 2.1.2.1 | Tetragenococcus_koreensis_KCTC_3924__.RAST.CDS.1959 | -
homoserine dehydrogenase (NADH) | L-homoserine + NAD+ <=> L-Aspartate 4-semialdehyde + H+ + NADH | cytosol | 1.1.1.3 | Tetragenococcus_koreensis_KCTC_3924__.RAST.CDS.983 | -
homoserine dehydrogenase (NADPH) | L-homoserine + NADP+ <=> L-Aspartate 4-semialdehyde + H+ + NADPH | cytosol | 1.1.1.3 | Tetragenococcus_koreensis_KCTC_3924__.RAST.CDS.983 | -
homoserine kinase | ATP + L-homoserine => ADP + H+ + O-phosphonato-L-homoserine(2-) | cytosol | 2.7.1.39 | Tetragenococcus_koreensis_KCTC_3924__.RAST.CDS.982 | -
Threonine Synthase | H2O + O-phosphonato-L-homoserine(2-) => phosphate + L-threonine | cytosol | 4.2.3.1 | Tetragenococcus_koreensis_KCTC_3924__.RAST.CDS.732 | -
L-Threonine Deaminase | L-threonine => 2-Oxobutanoate + Ammonium | cytosol | 4.3.1.19 | Tetragenococcus_koreensis_KCTC_3924__.RAST.CDS.1770 | -
3-Phospho-D-glycerateNAD+ 2-oxidoreductase | 3-Phospho-D-glycerate + NAD+ <=> 3-phosphonatooxypyruvate(3-) + H+ + NADH | cytosol | 1.1.1.95 | Tetragenococcus_koreensis_KCTC_3924__.RAST.CDS.1160 or Tetragenococcus_koreensis_KCTC_3924__.RAST.CDS.2157 or Tetragenococcus_koreensis_KCTC_3924__.RAST.CDS.849 or Tetragenococcus_koreensis_KCTC_3924__.RAST.CDS.657 or Tetragenococcus_koreensis_KCTC_3924__.RAST.CDS.1352 | -
Phosphoserine Transaminase | 3-phosphonatooxypyruvate(3-) + L-glutamate => 2-Oxoglutarate + O-Phospho-L-serine | cytosol | 2.6.1.52 | Tetragenococcus_koreensis_KCTC_3924__.RAST.CDS.2156 | -
d_Serine deaminase | D-serine => Ammonium + Pyruvate | cytosol | 4.3.1.18 | Tetragenococcus_koreensis_KCTC_3924__.RAST.CDS.177 | -

Subsystem: Glycine, serine, alanine, and threonine metabolism